L-proline biosynthesis in [Collinsella] massiliensis

Class: Amino-acid biosynthesis. Proteins placed by automatic annotation (unreviewed entries).

Sub-pathway: L-glutamate 5-semialdehyde from L-glutamate
Step 1 of 2: glutamate 5-kinase (EC 2.7.2.11). Genes: proB (B5G02_06040, A0A1Y3XSI7)
  L-glutamate + ATP = L-glutamyl 5-phosphate + ADP [RHEA:14877]
Step 2 of 2: glutamate-5-semialdehyde dehydrogenase (EC 1.2.1.41). Genes: proA (B5G02_06035, A0A1Y3XSI1)
  L-glutamate 5-semialdehyde + phosphate + NADP(+) = L-glutamyl 5-phosphate + NADPH + H(+) [RHEA:19541]

Sub-pathway: L-proline from L-glutamate 5-semialdehyde
Step 1 of 1: pyrroline-5-carboxylate reductase (EC 1.5.1.2). Genes: proC (B5G02_05005, A0A1Y3XT39)
  L-proline + NAD(+) = (S)-1-pyrroline-5-carboxylate + NADH + 2 H(+) [RHEA:14105]
  L-proline + NADP(+) = (S)-1-pyrroline-5-carboxylate + NADPH + 2 H(+) [RHEA:14109]
